D-glycero-D-manno-heptose 7-phosphate biosynthesis in Pandoraea eparura

Class: Carbohydrate biosynthesis. Proteins placed by automatic annotation (unreviewed entries).

Sub-pathway: D-glycero-alpha-D-manno-heptose 7-phosphate and D-glycero-beta-D-manno-heptose 7-phosphate from sedoheptulose 7-phosphate
Step 1 of 1: D-sedoheptulose-7-phosphate isomerase (EC 5.3.1.28). Genes: gmhA (PEP31012_03089, A0A5E4W9R6)
  2 D-sedoheptulose 7-phosphate = D-glycero-alpha-D-manno-heptose 7-phosphate + D-glycero-beta-D-manno-heptose 7-phosphate [RHEA:27489]
